Organism: Paracoccus zhejiangensis. Proteins placed by automatic annotation (unreviewed entries).

Sub-pathway: 2-hydroxy-3-oxobutyl phosphate from D-ribulose 5-phosphate
Step 1 of 1: 3,4-dihydroxy-2-butanone-4-phosphate synthase (EC 4.1.99.12). Genes: ribB (CX676_04525, A0A2H5EW52)
  D-ribulose 5-phosphate = (2S)-2-hydroxy-3-oxobutyl phosphate + formate + H(+) [RHEA:18457]

Sub-pathway: 5-amino-6-(D-ribitylamino)uracil from GTP
Step 1 of 4: GTP cyclohydrolase II (EC 3.5.4.25). Genes: ribA (CX676_14350, A0A2H5F4C4)
  GTP + 4 H2O = 2,5-diamino-6-hydroxy-4-(5-phosphoribosylamino)-pyrimidine + formate + 2 phosphate + 3 H(+) [RHEA:23704]
Step 2 of 4: diaminohydroxyphosphoribosylaminopyrimidine deaminase (EC 3.5.4.26); 5-amino-6-(5-phosphoribosylamino)uracil reductase (EC 1.1.1.193). Genes: ribD (CX676_04495, A0A2H5F3M6)
  2,5-diamino-6-hydroxy-4-(5-phosphoribosylamino)-pyrimidine + H2O + H(+) = 5-amino-6-(5-phospho-D-ribosylamino)uracil + NH4(+) [RHEA:21868]
  5-amino-6-(5-phospho-D-ribitylamino)uracil + NADP(+) = 5-amino-6-(5-phospho-D-ribosylamino)uracil + NADPH + H(+) [RHEA:17845]

Sub-pathway: riboflavin from 2-hydroxy-3-oxobutyl phosphate and 5-amino-6-(D-ribitylamino)uracil
Step 1 of 2: 6,7-dimethyl-8-ribityllumazine synthase (EC 2.5.1.78). Genes: ribH (CX676_04530, A0A2H5EW63)
  (2S)-2-hydroxy-3-oxobutyl phosphate + 5-amino-6-(D-ribitylamino)uracil = 6,7-dimethyl-8-(1-D-ribityl)lumazine + phosphate + 2 H2O + H(+) [RHEA:26152]

Pathway: riboflavin biosynthesis (cofactor biosynthesis) in Paracoccus zhejiangensis.
